Purine metabolism - Prevotella melaninogenica
KEGG pathway pmz00230
Organism: Prevotella melaninogenica (Prokaryotes > Bacteria > Bacteroidota > Prevotella)
Genes are placed on KEGG's reference pathway by orthology. The organism may not use every step.
Class: Metabolism > Nucleotide metabolism

De novo purine biosynthesis, PRPP + glutamine => IMP (module M00048, partly present):
1) 5-Phospho-alpha-D-ribose 1-diphosphate + L-Glutamine => 5-Phosphoribosylamine. 5-Phosphoribosylamine + Diphosphate + L-Glutamate <=> L-Glutamine + 5-Phospho-alpha-D-ribose 1-diphosphate + H2O (R01072, EC 2.4.2.14). Catalysed by amidophosphoribosyltransferase: HMPREF0659_A5881.
2) 5-Phosphoribosylamine => 5'-Phosphoribosylglycinamide. ATP + 5-Phosphoribosylamine + Glycine <=> ADP + Orthophosphate + 5'-Phosphoribosylglycinamide (R04144, EC 6.3.4.13). Catalysed by phosphoribosylamine---glycine ligase: purD (HMPREF0659_A6752).
3) 5'-Phosphoribosylglycinamide => 5'-Phosphoribosyl-N-formylglycinamide. Formate + ATP + 5'-Phosphoribosylglycinamide <=> ADP + Orthophosphate + 5'-Phosphoribosyl-N-formylglycinamide (R06974, EC 6.3.1.21). Catalysed by phosphoribosylglycinamide formyltransferase 2: purT (HMPREF0659_A6854).
4) 5'-Phosphoribosyl-N-formylglycinamide => 2-(Formamido)-N1-(5'-phosphoribosyl)acetamidine. ATP + 5'-Phosphoribosyl-N-formylglycinamide + L-Glutamine + H2O <=> ADP + Orthophosphate + 2-(Formamido)-N1-(5'-phosphoribosyl)acetamidine + L-Glutamate (R04463, EC 6.3.5.3). Catalysed by phosphoribosylformylglycinamidine synthase: HMPREF0659_A5256.
5) 2-(Formamido)-N1-(5'-phosphoribosyl)acetamidine => Aminoimidazole ribotide. ATP + 2-(Formamido)-N1-(5'-phosphoribosyl)acetamidine <=> ADP + Orthophosphate + Aminoimidazole ribotide (R04208, EC 6.3.3.1). Catalysed by phosphoribosylformylglycinamidine cyclo-ligase: HMPREF0659_A6730.
6) Aminoimidazole ribotide => 5-Carboxyamino-1-(5-phospho-D-ribosyl)imidazole. Reaction R07404. No gene is listed for this step.
7) 5-Carboxyamino-1-(5-phospho-D-ribosyl)imidazole <=> 1-(5-Phospho-D-ribosyl)-5-amino-4-imidazolecarboxylate (R07405, EC 5.4.99.18). Catalysed by 5-(carboxyamino)imidazole ribonucleotide mutase: purE (HMPREF0659_A5023).
8) 1-(5-Phospho-D-ribosyl)-5-amino-4-imidazolecarboxylate <=> 1-(5'-Phosphoribosyl)-5-amino-4-(N-succinocarboxamide)-imidazole. ATP + 1-(5-Phospho-D-ribosyl)-5-amino-4-imidazolecarboxylate + L-Aspartate <=> ADP + Orthophosphate + 1-(5'-Phosphoribosyl)-5-amino-4-(N-succinocarboxamide)-imidazole (R04591, EC 6.3.2.6). Catalysed by phosphoribosylaminoimidazole-succinocarboxamide synthase: purC (HMPREF0659_A6716).
9) 1-(5'-Phosphoribosyl)-5-amino-4-(N-succinocarboxamide)-imidazole <=> 1-(5'-Phosphoribosyl)-5-amino-4-imidazolecarboxamide. 1-(5'-Phosphoribosyl)-5-amino-4-(N-succinocarboxamide)-imidazole <=> Fumarate + 1-(5'-Phosphoribosyl)-5-amino-4-imidazolecarboxamide (R04559, EC 4.3.2.2). Catalysed by adenylosuccinate lyase: purB (HMPREF0659_A6153).
10) 1-(5'-Phosphoribosyl)-5-amino-4-imidazolecarboxamide => 1-(5'-Phosphoribosyl)-5-formamido-4-imidazolecarboxamide. 10-Formyltetrahydrofolate + 1-(5'-Phosphoribosyl)-5-amino-4-imidazolecarboxamide <=> Tetrahydrofolate + 1-(5'-Phosphoribosyl)-5-formamido-4-imidazolecarboxamide (R04560, EC 2.1.2.3). Catalysed by phosphoribosylaminoimidazolecarboxamide formyltransferase / IMP cyclohydrolase: HMPREF0659_A5388.
11) 1-(5'-Phosphoribosyl)-5-formamido-4-imidazolecarboxamide <=> IMP. IMP + H2O <=> 1-(5'-Phosphoribosyl)-5-formamido-4-imidazolecarboxamide (R01127, EC 3.5.4.10). Catalysed by phosphoribosylaminoimidazolecarboxamide formyltransferase / IMP cyclohydrolase: HMPREF0659_A5388.

Guanine ribonucleotide biosynthesis, IMP => GDP,GTP (module M00050, partly present):
1) IMP => Xanthosine 5'-phosphate. IMP + NAD+ + H2O <=> Xanthosine 5'-phosphate + NADH + H+ (R01130, EC 1.1.1.205). Catalysed by IMP dehydrogenase: guaB (HMPREF0659_A6175).
2) Xanthosine 5'-phosphate => GMP. ATP + Xanthosine 5'-phosphate + Ammonia <=> AMP + Diphosphate + GMP (R01230, EC 6.3.5.2). Catalysed by GMP synthase (glutamine-hydrolysing): guaA (HMPREF0659_A5937). Alternatively: ATP + Xanthosine 5'-phosphate + L-Glutamine + H2O <=> AMP + Diphosphate + GMP + L-Glutamate (R01231, EC 6.3.5.2). Catalysed by GMP synthase (glutamine-hydrolysing): guaA.
3) GMP <=> GDP. ATP + GMP <=> ADP + GDP (R00332, EC 2.7.4.8). Catalysed by guanylate kinase: gmk (HMPREF0659_A5246).
4) GDP <=> GTP. Reaction R00330. No gene is listed for this step.

Adenine ribonucleotide degradation, AMP => Urate (module M00958, partly present):
1) AMP => IMP. Reaction R00181. No gene is listed for this step.
2) IMP => Inosine. IMP + H2O <=> Inosine + Orthophosphate (R01126, EC 3.1.3.5). Catalysed by 5'-nucleotidase: HMPREF0659_A5395; 5'/3'-nucleotidase: HMPREF0659_A6072.
3) From the substrate of step 1: AMP => Adenosine. AMP + H2O <=> Adenosine + Orthophosphate (R00183, EC 3.1.3.5). Catalysed by 5'-nucleotidase: HMPREF0659_A5395; 5'/3'-nucleotidase: HMPREF0659_A6072.
4) Adenosine => Inosine. Adenosine + H2O <=> Inosine + Ammonia (R01560, EC 3.5.4.4). Catalysed by purine-nucleoside/S-methyl-5'-thioadenosine phosphorylase / adenosine deaminase: HMPREF0659_A5385.
5) Inosine <=> Hypoxanthine. Inosine + Orthophosphate <=> Hypoxanthine + alpha-D-Ribose 1-phosphate (R01863, EC 2.4.2.1). Catalysed by purine-nucleoside phosphorylase: HMPREF0659_A5845; purine-nucleoside/S-methyl-5'-thioadenosine phosphorylase / adenosine deaminase: HMPREF0659_A5385.
6) Hypoxanthine => Xanthine. Reaction R01768 or R01769. No gene is listed for this step.
7) Xanthine => Urate. Reaction R02103 or R02107. No gene is listed for this step.

Adenine ribonucleotide biosynthesis, IMP => ADP,ATP (module M00049, partly present):
1) IMP => N6-(1,2-Dicarboxyethyl)-AMP. GTP + IMP + L-Aspartate <=> GDP + Orthophosphate + N6-(1,2-Dicarboxyethyl)-AMP (R01135, EC 6.3.4.4). Catalysed by adenylosuccinate synthase: purA (HMPREF0659_A5774).
2) N6-(1,2-Dicarboxyethyl)-AMP => AMP. N6-(1,2-Dicarboxyethyl)-AMP <=> Fumarate + AMP (R01083, EC 4.3.2.2). Catalysed by adenylosuccinate lyase: purB.
3) AMP <=> ADP. ATP + AMP <=> 2 ADP (R00127, EC 2.7.4.3). Catalysed by adenylate kinase: HMPREF0659_A5382.
4) ADP <=> ATP. Reaction R00331. No gene is listed for this step.

Guanine ribonucleotide degradation, GMP => Urate (module M00959, partly present):
1) GMP => Guanosine. GMP + H2O <=> Guanosine + Orthophosphate (R01227, EC 3.1.3.5). Catalysed by 5'-nucleotidase: HMPREF0659_A5395; 5'/3'-nucleotidase: HMPREF0659_A6072.
2) Guanosine <=> Guanine. Guanosine + Orthophosphate <=> Guanine + alpha-D-Ribose 1-phosphate (R02147, EC 2.4.2.1). Catalysed by purine-nucleoside phosphorylase: HMPREF0659_A5845; purine-nucleoside/S-methyl-5'-thioadenosine phosphorylase / adenosine deaminase: HMPREF0659_A5385.
3) Guanine => Xanthine. Guanine + H2O <=> Xanthine + Ammonia (R01676, EC 3.5.4.3). Catalysed by guanine deaminase: HMPREF0659_A7118.
4) Xanthine => Urate. Reaction R02103 or R02107. No gene is listed for this step.

Further reactions:
D-Ribose 5-phosphate => 5-Phospho-alpha-D-ribose 1-diphosphate. ATP + D-Ribose 5-phosphate <=> AMP + 5-Phospho-alpha-D-ribose 1-diphosphate (R01049, EC 2.7.6.1). Catalysed by ribose-phosphate pyrophosphokinase: prs (HMPREF0659_A6685).
1-(5'-Phosphoribosyl)-5-amino-4-imidazolecarboxamide <=> 5-Amino-4-imidazolecarboxyamide. 1-(5'-Phosphoribosyl)-5-amino-4-imidazolecarboxamide + Diphosphate <=> 5-Amino-4-imidazolecarboxyamide + 5-Phospho-alpha-D-ribose 1-diphosphate (R04378, EC 2.4.2.7). Catalysed by adenine phosphoribosyltransferase: HMPREF0659_A5042.
Hypoxanthine => IMP. IMP + Diphosphate <=> Hypoxanthine + 5-Phospho-alpha-D-ribose 1-diphosphate (R01132, EC 2.4.2.8). Catalysed by hypoxanthine phosphoribosyltransferase: hpt (HMPREF0659_A5381).
Adenine <=> Deoxyadenosine. Deoxyadenosine + Orthophosphate <=> Adenine + 2-Deoxy-D-ribose 1-phosphate (R02557, EC 2.4.2.1). Catalysed by purine-nucleoside phosphorylase: HMPREF0659_A5845.
Deoxyadenosine => dAMP. ATP + Deoxyadenosine <=> ADP + dAMP (R02089, EC 2.7.1.76). Catalysed by deoxyadenosine/deoxycytidine kinase: HMPREF0659_A6628, HMPREF0659_A6629.
dAMP <=> dADP. ATP + dAMP <=> ADP + dADP (R01547, EC 2.7.4.3). Catalysed by adenylate kinase: HMPREF0659_A5382.
dAMP <=> Deoxyadenosine. dAMP + H2O <=> Deoxyadenosine + Orthophosphate (R02088, EC 3.1.3.5). Catalysed by 5'-nucleotidase: HMPREF0659_A5395; 5'/3'-nucleotidase: HMPREF0659_A6072.
Deoxyinosine <=> Hypoxanthine. Deoxyinosine + Orthophosphate <=> Hypoxanthine + 2-Deoxy-D-ribose 1-phosphate (R02748, EC 2.4.2.1). Catalysed by purine-nucleoside phosphorylase: HMPREF0659_A5845.
AMP <=> Adenine. AMP + Diphosphate <=> Adenine + 5-Phospho-alpha-D-ribose 1-diphosphate (R00190, EC 2.4.2.7). Catalysed by adenine phosphoribosyltransferase: HMPREF0659_A5042.
Adenosine <=> Adenine. Adenosine + Orthophosphate <=> Adenine + alpha-D-Ribose 1-phosphate (R01561, EC 2.4.2.1). Catalysed by purine-nucleoside phosphorylase: HMPREF0659_A5845; purine-nucleoside/S-methyl-5'-thioadenosine phosphorylase / adenosine deaminase: HMPREF0659_A5385.
Xanthine => Xanthosine 5'-phosphate. Xanthosine 5'-phosphate + Diphosphate <=> Xanthine + 5-Phospho-alpha-D-ribose 1-diphosphate (R02142, EC 2.4.2.22, 2.4.2.8). Catalysed by hypoxanthine phosphoribosyltransferase: hpt; xanthine phosphoribosyltransferase: xpt (HMPREF0659_A5459).
Xanthosine 5'-phosphate => Xanthosine. Xanthosine 5'-phosphate + H2O <=> Xanthosine + Orthophosphate (R02719, EC 3.1.3.5). Catalysed by 5'-nucleotidase: HMPREF0659_A5395; 5'/3'-nucleotidase: HMPREF0659_A6072.
Xanthosine <=> Xanthine. Xanthosine + Orthophosphate <=> Xanthine + alpha-D-Ribose 1-phosphate (R02297, EC 2.4.2.1). Catalysed by purine-nucleoside phosphorylase: HMPREF0659_A5845.
ADP => dADP. dADP + Thioredoxin disulfide + H2O <=> Thioredoxin + ADP (R02017, EC 1.17.4.1). Catalysed by ribonucleoside-diphosphate reductase alpha chain: HMPREF0659_A5008, HMPREF0659_A7405; ribonucleoside-diphosphate reductase beta chain: HMPREF0659_A5009.
ATP => dATP. ATP + Formate <=> dATP + CO2 + H2O (R11634, EC 1.1.98.6). Catalysed by ribonucleoside-triphosphate reductase (formate): nrdD (HMPREF0659_A5634).
Guanine => GMP. GMP + Diphosphate <=> Guanine + 5-Phospho-alpha-D-ribose 1-diphosphate (R01229, EC 2.4.2.22, 2.4.2.8). Catalysed by hypoxanthine phosphoribosyltransferase: hpt; xanthine phosphoribosyltransferase: xpt.
GDP => dGDP. dGDP + Thioredoxin disulfide + H2O <=> GDP + Thioredoxin (R02019, EC 1.17.4.1). Catalysed by ribonucleoside-diphosphate reductase alpha chain: HMPREF0659_A5008, HMPREF0659_A7405; ribonucleoside-diphosphate reductase beta chain: HMPREF0659_A5009.
dGTP => dGMP. dGTP + H2O <=> dGMP + Diphosphate (R01855, EC 3.6.1.-). Catalysed by XTP/dITP diphosphohydrolase: rdgB (HMPREF0659_A5030).
dGMP <=> Deoxyguanosine. dGMP + H2O <=> Deoxyguanosine + Orthophosphate (R01968, EC 3.1.3.5). Catalysed by 5'-nucleotidase: HMPREF0659_A5395; 5'/3'-nucleotidase: HMPREF0659_A6072.
dGMP <=> dGDP. ATP + dGMP <=> ADP + dGDP (R02090, EC 2.7.4.8). Catalysed by guanylate kinase: gmk.
N6-Succino-2-amino-2'-deoxyadenylate => dZMP. N6-Succino-2-amino-2'-deoxyadenylate <=> dZMP + Fumarate (R12851, EC 4.3.2.2). Catalysed by adenylosuccinate lyase: purB.
dZMP => dZDP. dZMP + ATP <=> dZDP + ADP (R12852, EC 2.7.4.8). Catalysed by guanylate kinase: gmk.
Deoxyguanosine <=> Guanine. Deoxyguanosine + Orthophosphate <=> Guanine + 2-Deoxy-D-ribose 1-phosphate (R01969, EC 2.4.2.1). Catalysed by purine-nucleoside phosphorylase: HMPREF0659_A5845.
dGTP => Deoxyguanosine. dGTP + H2O <=> Deoxyguanosine + Triphosphate (R01856, EC 3.1.5.1). Catalysed by dGTPase: HMPREF0659_A6247.
GTP => Guanosine 3'-diphosphate 5'-triphosphate. ATP + GTP <=> AMP + Guanosine 3'-diphosphate 5'-triphosphate (R00429, EC 2.7.6.5). Catalysed by GTP diphosphokinase / guanosine-3',5'-bis(diphosphate) 3'-diphosphatase: HMPREF0659_A6077, HMPREF0659_A6746.
Guanosine 3',5'-bis(diphosphate) <=> GDP. Guanosine 3',5'-bis(diphosphate) + H2O <=> GDP + Diphosphate (R00336, EC 3.1.7.2). Catalysed by GTP diphosphokinase / guanosine-3',5'-bis(diphosphate) 3'-diphosphatase: HMPREF0659_A6077, HMPREF0659_A6746.
GTP => dGTP. GTP + Formate <=> dGTP + CO2 + H2O (R11633, EC 1.1.98.6). Catalysed by ribonucleoside-triphosphate reductase (formate): nrdD.
ITP => IMP. ITP + H2O <=> IMP + Diphosphate (R00720, EC 3.6.1.66). Catalysed by XTP/dITP diphosphohydrolase: rdgB.
ADP-ribose => D-Ribose 5-phosphate. ADP-ribose + H2O <=> AMP + D-Ribose 5-phosphate (R01054, EC 3.6.1.13, 3.6.1.-). Catalysed by ADP-ribose diphosphatase: HMPREF0659_A5812.
alpha-D-Ribose 1-phosphate <=> D-Ribose 5-phosphate (R01057, EC 5.4.2.2). Catalysed by phosphoglucomutase: HMPREF0659_A6890.
XTP => Xanthosine 5'-phosphate. XTP + H2O <=> Xanthosine 5'-phosphate + Diphosphate (R02720, EC 3.6.1.66). Catalysed by XTP/dITP diphosphohydrolase: rdgB.
dITP => 2'-Deoxyinosine 5'-phosphate. dITP + H2O <=> 2'-Deoxyinosine 5'-phosphate + Diphosphate (R03531, EC 3.6.1.66). Catalysed by XTP/dITP diphosphohydrolase: rdgB.
2',3'-Cyclic AMP => 3'-AMP. 2',3'-Cyclic AMP + H2O <=> 3'-AMP (R03537, EC 3.1.4.16). Catalysed by 2',3'-cyclic-nucleotide 2'-phosphodiesterase / 3'-nucleotidase: HMPREF0659_A5589.
3'-AMP => Adenosine. 3'-AMP + H2O <=> Adenosine + Orthophosphate (R01562, EC 3.1.3.6). Catalysed by 2',3'-cyclic-nucleotide 2'-phosphodiesterase / 3'-nucleotidase: HMPREF0659_A5589; 5'/3'-nucleotidase: HMPREF0659_A6072.
2',3'-Cyclic GMP => Guanosine 3'-phosphate. 2',3'-Cyclic GMP + H2O <=> Guanosine 3'-phosphate (R05135, EC 3.1.4.16). Catalysed by 2',3'-cyclic-nucleotide 2'-phosphodiesterase / 3'-nucleotidase: HMPREF0659_A5589.
Guanosine 3'-phosphate => Guanosine. Guanosine 3'-phosphate + H2O <=> Guanosine + Orthophosphate (R02148, EC 3.1.3.6). Catalysed by 2',3'-cyclic-nucleotide 2'-phosphodiesterase / 3'-nucleotidase: HMPREF0659_A5589; 5'/3'-nucleotidase: HMPREF0659_A6072.

Modules complete in this genome:
PRPP biosynthesis, ribose-5P => PRPP (M00005)
